Lipoprotein biosynthesis (diacylglyceryl transfer) in Granulicatella balaenopterae

Class: Protein modification. Proteins placed by automatic annotation (unreviewed entries).

Member: phosphatidylglycerol--prolipoprotein diacylglyceryl transferase (EC 2.5.1.145). Genes: lgt (SAMN05421767_14114, A0A1H9NLY4)
  L-cysteinyl-[prolipoprotein] + a 1,2-diacyl-sn-glycero-3-phospho-(1'-sn-glycerol) = an S-1,2-diacyl-sn-glyceryl-L-cysteinyl-[prolipoprotein] + sn-glycerol 1-phosphate + H(+) [RHEA:56712]
